Target: A0A8I6AHX0
Organism: Rattus norvegicus (translated from human by orthology)
Identifier: A0A8I6AHX0

Regulation collected from pathway and interaction resources:
- Binding partners, no direction known: A0A8I6AHX0 [DIP, HINT, IntAct; PMID 20462490, 18400753, 18768467, 24157440, 9990143]